# Protein export - Nocardioides lacus
KEGG pathway nlb03060
Organism: Nocardioides lacus (Prokaryotes > Bacteria > Actinomycetota > Nocardioides)
The steps and any description are KEGG's general ones. This genome's genes are matched to them by orthology.
Only part of this genome's gene assignments is listed here.
Class: Genetic Information Processing > Folding, sorting and degradation

[Genes]
- ffs (P5P86_02840): signal recognition particle 4.5S RNA [K01983]
- secE (P5P86_18945): preprotein translocase subunit SecE [K03073]
- secF (P5P86_10600): preprotein translocase subunit SecF [K03074]
- secG (P5P86_13080): preprotein translocase subunit SecG [K03075]
- secY (P5P86_05150): preprotein translocase subunit SecY [K03076]
- ffh (P5P86_07695): signal recognition particle subunit SRP54 [K03106; EC 3.6.5.4]
- ftsY (P5P86_07655): fused signal recognition particle receptor [K03110]
- tatA (P5P86_12405): sec-independent protein translocase protein TatA [K03116]
- tatC (P5P86_12400): sec-independent protein translocase protein TatC [K03118]
- yajC (P5P86_10590): preprotein translocase subunit YajC [K03210]
- yidC (P5P86_01680): YidC/Oxa1 family membrane protein insertase [K03217]
